# Solute transport > carrier-mediated transport > CPA superfamily > CPA-1 family > proton:lithium/sodium cation antiporter (SOS1)

Organism: Ceratophyllum demersum
Source: MapMan bin assignment (PLAZA 5.0)

Genes assigned to this bin (1):
- CDE06G1581

Identifier: 24.2.8.1.2
Parent bin: Solute transport > carrier-mediated transport > CPA superfamily > CPA-1 family
